Organism: Agromyces atrinae. Proteins placed by automatic annotation (unreviewed entries).

Sub-pathway: glycine from L-serine
Step 1 of 1: glycine hydroxymethyltransferase (EC 2.1.2.1). Genes: glyA (ESP50_05815, A0A4Q2MAF2)
  (6R)-5,10-methylene-5,6,7,8-tetrahydrofolate + glycine + H2O = (6S)-5,6,7,8-tetrahydrofolate + L-serine [RHEA:15481]

Pathway: glycine biosynthesis (amino-acid biosynthesis) in Agromyces atrinae.
